A KEGG organism pathway
Organism: Methanocaldococcus fervens (Prokaryotes > Archaea > Methanobacteriota > Methanocaldococcus)
Derived from the reference map by orthology, which does not show that the pathway is active here.

[Reaction sequence 1 (genes listed for only part of it)]
(1) CO2 + D-Ribulose 1,5-bisphosphate => 3-Phospho-D-glycerate. D-Ribulose 1,5-bisphosphate + CO2 + H2O <=> 2 3-Phospho-D-glycerate (R00024, EC 4.1.1.39). Catalysed by ribulose-bisphosphate carboxylase large chain: Mefer_1318.
(2) 3-Phospho-D-glycerate => 3-Phospho-D-glyceroyl phosphate. ATP + 3-Phospho-D-glycerate <=> ADP + 3-Phospho-D-glyceroyl phosphate (R01512, EC 2.7.2.3). Catalysed by phosphoglycerate kinase: Mefer_0256.
(3) 3-Phospho-D-glyceroyl phosphate => D-Glyceraldehyde 3-phosphate. D-Glyceraldehyde 3-phosphate + Orthophosphate + NAD+ <=> 3-Phospho-D-glyceroyl phosphate + NADH + H+ (R01061, EC 1.2.1.59). Catalysed by glyceraldehyde-3-phosphate dehydrogenase (NAD(P)+) (phosphorylating): Mefer_0809. Alternatively: D-Glyceraldehyde 3-phosphate + Orthophosphate + NADP+ <=> 3-Phospho-D-glyceroyl phosphate + NADPH + H+ (R01063, EC 1.2.1.59). Catalysed by glyceraldehyde-3-phosphate dehydrogenase (NAD(P)+) (phosphorylating): Mefer_0809.
(4) D-Glyceraldehyde 3-phosphate <=> Glycerone phosphate (R01015, EC 5.3.1.1). Catalysed by triosephosphate isomerase (TIM): Mefer_1530.
(5) D-Glyceraldehyde 3-phosphate + Glycerone phosphate => D-Fructose 1,6-bisphosphate. Reaction R01068. No gene is listed for this step.
(6) D-Fructose 1,6-bisphosphate => D-Fructose 6-phosphate. Reaction R00762. No gene is listed for this step.
(7) D-Fructose 6-phosphate + D-Glyceraldehyde 3-phosphate <=> D-Erythrose 4-phosphate + D-Xylulose 5-phosphate (R01067, EC 2.2.1.1). Catalysed by transketolase: Mefer_0617, Mefer_0619.
(8) D-Erythrose 4-phosphate + Glycerone phosphate => Sedoheptulose 1,7-bisphosphate. Reaction R01829. No gene is listed for this step.
(9) From the product of step 7: D-Erythrose 4-phosphate + D-Fructose 6-phosphate => Sedoheptulose 7-phosphate + D-Glyceraldehyde 3-phosphate. Sedoheptulose 7-phosphate + D-Glyceraldehyde 3-phosphate <=> D-Erythrose 4-phosphate + D-Fructose 6-phosphate (R08575, EC 2.2.1.2). Catalysed by transaldolase: Mefer_0846.
(10) From the product of step 8: Sedoheptulose 1,7-bisphosphate => Sedoheptulose 7-phosphate. Reaction R01845. No gene is listed for this step.
(11) Sedoheptulose 7-phosphate + D-Glyceraldehyde 3-phosphate <=> D-Ribose 5-phosphate + D-Xylulose 5-phosphate (R01641, EC 2.2.1.1). Catalysed by transketolase: Mefer_0617, Mefer_0619.
(12) D-Ribose 5-phosphate <=> D-Ribulose 5-phosphate (R01056, EC 5.3.1.6). Catalysed by ribose 5-phosphate isomerase A: Mefer_1518.
(13) From the product of step 11: D-Xylulose 5-phosphate => D-Ribulose 5-phosphate. D-Ribulose 5-phosphate <=> D-Xylulose 5-phosphate (R01529, EC 5.1.3.1). Catalysed by ribulose-phosphate 3-epimerase: Mefer_0618.
(14) D-Ribulose 5-phosphate => D-Ribulose 1,5-bisphosphate. Reaction R01523. No gene is listed for this step.

[Further reactions]
Oxaloacetate => (S)-Malate. (S)-Malate + NAD+ <=> Oxaloacetate + NADH + H+ (R00342, EC 1.1.1.37). Catalysed by malate dehydrogenase: Mefer_0722.

This pathway is Carbon fixation in photosynthetic organisms - Methanocaldococcus fervens.
KEGG pathway mfe00710
Class: Metabolism > Energy metabolism
